Organism: Geodermatophilus pulveris. Proteins placed by automatic annotation (unreviewed entries).

Member: beta-ketoacyl-[acyl-carrier-protein] synthase III (EC 2.3.1.180). Genes: fabH (SAMN06893096_10469, A0A239EFF1)
  malonyl-[ACP] + acetyl-CoA + H(+) = 3-oxobutanoyl-[ACP] + CO2 + CoA [RHEA:12080]
Other members. Genes: acpP (SAMN06893096_10468, A0A239EFN7), SAMN06893096_10531 (A0A239FF30)

Pathway: fatty acid biosynthesis (lipid metabolism) in Geodermatophilus pulveris.
